L-arabinan degradation in Pseudoduganella rivuli

Class: Glycan metabolism. Proteins placed by automatic annotation (unreviewed entries).

Other members. Genes: GJ700_21900 (A0A7X2IQS1)
